Organism: Komagataeibacter diospyri. Proteins placed by automatic annotation (unreviewed entries).

Sub-pathway: xanthine from guanine
Step 1 of 1: guanine deaminase (EC 3.5.4.3). Genes: guaD (MSKU9_1113, A0A4V0WMA3)
  guanine + H2O + H(+) = xanthine + NH4(+) [RHEA:14665]

Pathway: guanine degradation (purine metabolism) in Komagataeibacter diospyri.
